Organism: Methanosarcina barkeri 3. Proteins placed by automatic annotation (unreviewed entries).

Sub-pathway: D-ribose 5-phosphate from D-ribulose 5-phosphate (non-oxidative stage)
Step 1 of 1: ribose-5-phosphate isomerase (EC 5.3.1.6). Genes: rpiA (MSBR3_0196, A0A0E3SEW9)
  aldehydo-D-ribose 5-phosphate = D-ribulose 5-phosphate [RHEA:14657]

Pathway: pentose phosphate pathway (carbohydrate degradation) in Methanosarcina barkeri 3.
